Mitochondrial fatty acid beta-oxidation in Physeter macrocephalus

Class: Lipid metabolism. Proteins placed by automatic annotation (unreviewed entries).

Member: long-chain-acyl-CoA dehydrogenase (EC 1.3.8.8). Genes: ACADL (A0A2Y9FDP3)
  hexanoyl-CoA + oxidized [electron-transfer flavoprotein] + H(+) = (2E)-hexenoyl-CoA + reduced [electron-transfer flavoprotein] [RHEA:43464]
  oxidized [electron-transfer flavoprotein] + hexadecanoyl-CoA + H(+) = (2E)-hexadecenoyl-CoA + reduced [electron-transfer flavoprotein] [RHEA:43448]
  tetradecanoyl-CoA + oxidized [electron-transfer flavoprotein] + H(+) = (2E)-tetradecenoyl-CoA + reduced [electron-transfer flavoprotein] [RHEA:47316]
  dodecanoyl-CoA + oxidized [electron-transfer flavoprotein] + H(+) = (2E)-dodecenoyl-CoA + reduced [electron-transfer flavoprotein] [RHEA:47296]
  decanoyl-CoA + oxidized [electron-transfer flavoprotein] + H(+) = (2E)-decenoyl-CoA + reduced [electron-transfer flavoprotein] [RHEA:48176]
  octanoyl-CoA + oxidized [electron-transfer flavoprotein] + H(+) = (2E)-octenoyl-CoA + reduced [electron-transfer flavoprotein] [RHEA:48180]
  octadecanoyl-CoA + oxidized [electron-transfer flavoprotein] + H(+) = (2E)-octadecenoyl-CoA + reduced [electron-transfer flavoprotein] [RHEA:47240]
  eicosanoyl-CoA + oxidized [electron-transfer flavoprotein] + H(+) = (2E)-eicosenoyl-CoA + reduced [electron-transfer flavoprotein] [RHEA:47236]
  oxidized [electron-transfer flavoprotein] + (9Z)-octadecenoyl-CoA + H(+) = (2E,9Z)-octadecadienoyl-CoA + reduced [electron-transfer flavoprotein] [RHEA:47300]
  a long-chain 2,3-saturated fatty acyl-CoA + oxidized [electron-transfer flavoprotein] + H(+) = a long-chain (2E)-enoyl-CoA + reduced [electron-transfer flavoprotein] [RHEA:17721]
  (5Z)-tetradecenoyl-CoA + oxidized [electron-transfer flavoprotein] + H(+) = (2E,5Z)-tetradecadienoyl-CoA + reduced [electron-transfer flavoprotein] [RHEA:47448]
  docosanoyl-CoA + oxidized [electron-transfer flavoprotein] + H(+) = (2E)-docosenoyl-CoA + reduced [electron-transfer flavoprotein] [RHEA:47228]
  tetracosanoyl-CoA + oxidized [electron-transfer flavoprotein] + H(+) = (2E)-tetracosenoyl-CoA + reduced [electron-transfer flavoprotein] [RHEA:47232]
Member: medium-chain acyl-CoA dehydrogenase (EC 1.3.8.7). Genes: ACADM (A0A2Y9EQN1)
  hexanoyl-CoA + oxidized [electron-transfer flavoprotein] + H(+) = (2E)-hexenoyl-CoA + reduced [electron-transfer flavoprotein] [RHEA:43464]
  tetradecanoyl-CoA + oxidized [electron-transfer flavoprotein] + H(+) = (2E)-tetradecenoyl-CoA + reduced [electron-transfer flavoprotein] [RHEA:47316]
  oxidized [electron-transfer flavoprotein] + hexadecanoyl-CoA + H(+) = (2E)-hexadecenoyl-CoA + reduced [electron-transfer flavoprotein] [RHEA:43448]
  dodecanoyl-CoA + oxidized [electron-transfer flavoprotein] + H(+) = (2E)-dodecenoyl-CoA + reduced [electron-transfer flavoprotein] [RHEA:47296]
  a medium-chain 2,3-saturated fatty acyl-CoA + oxidized [electron-transfer flavoprotein] + H(+) = a medium-chain (2E)-enoyl-CoA + reduced [electron-transfer flavoprotein] [RHEA:14477]
  pentanoyl-CoA + oxidized [electron-transfer flavoprotein] + H(+) = (2E)-pentenoyl-CoA + reduced [electron-transfer flavoprotein] [RHEA:43456]
  decanoyl-CoA + oxidized [electron-transfer flavoprotein] + H(+) = (2E)-decenoyl-CoA + reduced [electron-transfer flavoprotein] [RHEA:48176]
  octanoyl-CoA + oxidized [electron-transfer flavoprotein] + H(+) = (2E)-octenoyl-CoA + reduced [electron-transfer flavoprotein] [RHEA:48180]
